Pathway: Arginine and proline metabolism - Arabidopsis thaliana (thale cress)
KEGG pathway ath00330
Organism: Arabidopsis thaliana (thale cress) (Eukaryotes > Plants > Eudicots > Mustard family)
Class: Metabolism > Amino acid metabolism

## Proline metabolism (module M00972, complete in this genome)
(1) L-Ornithine <=> L-Glutamate 5-semialdehyde. L-Ornithine + 2-Oxoglutarate <=> L-Glutamate 5-semialdehyde + L-Glutamate (R00667, EC 2.6.1.13). Catalysed by ornithine--oxo-acid transaminase: DELTA-OAT (AT5G46180).
(2) L-Glutamate 5-semialdehyde <=> (S)-1-Pyrroline-5-carboxylate. L-Glutamate 5-semialdehyde <=> (S)-1-Pyrroline-5-carboxylate + H2O (R03314). Non-enzymatic.
(3) (S)-1-Pyrroline-5-carboxylate <=> L-Proline. L-Proline + NAD+ <=> (S)-1-Pyrroline-5-carboxylate + NADH + H+ (R01248, EC 1.5.1.2). Catalysed by pyrroline-5-carboxylate reductase: P5CR (AT5G14800). Alternatively: L-Proline + NADP+ <=> (S)-1-Pyrroline-5-carboxylate + NADPH + H+ (R01251, EC 1.5.1.2). Catalysed by pyrroline-5-carboxylate reductase: P5CR.
(4) L-Proline => (S)-1-Pyrroline-5-carboxylate. L-Proline + Quinone <=> (S)-1-Pyrroline-5-carboxylate + Hydroquinone (R01253, EC 1.5.5.2). Catalysed by proline dehydrogenase: ERD5 (AT3G30775), AT5G38710.

## Proline biosynthesis, glutamate => proline (module M00015, complete in this genome)
(1) L-Glutamate => L-Glutamyl 5-phosphate. ATP + L-Glutamate <=> ADP + L-Glutamyl 5-phosphate (R00239, EC 2.7.2.11). Catalysed by delta-1-pyrroline-5-carboxylate synthetase: P5CS1 (AT2G39800), P5CS2 (AT3G55610).
(2) L-Glutamyl 5-phosphate => L-Glutamate 5-semialdehyde. L-Glutamate 5-semialdehyde + Orthophosphate + NADP+ <=> L-Glutamyl 5-phosphate + NADPH + H+ (R03313, EC 1.2.1.41). Catalysed by delta-1-pyrroline-5-carboxylate synthetase: P5CS1, P5CS2.
(3) L-Glutamate 5-semialdehyde <=> (S)-1-Pyrroline-5-carboxylate. L-Glutamate 5-semialdehyde <=> (S)-1-Pyrroline-5-carboxylate + H2O (R03314). Non-enzymatic.
(4) (S)-1-Pyrroline-5-carboxylate <=> L-Proline. Reaction R01251 (P5CR), as in step 3 of module M00972.

## Polyamine biosynthesis, arginine => agmatine => putrescine => spermidine (module M00133, partly present)
(1) L-Arginine => Agmatine. L-Arginine <=> Agmatine + CO2 (R00566, EC 4.1.1.19). Catalysed by arginine decarboxylase: ADC1 (AT2G16500), ADC2 (AT4G34710).
(2) Agmatine => Putrescine. Reaction R01157. No gene is listed for this step.
(3) New starting compound: S-Adenosyl-L-methionine => S-Adenosylmethioninamine. S-Adenosyl-L-methionine + H+ <=> S-Adenosylmethioninamine + CO2 (R00178, EC 4.1.1.50). Catalysed by S-adenosylmethionine decarboxylase: SAMDC (AT3G02470), AT3G25570, AT5G15950, BUD2 (AT5G18930).
(4) S-Adenosylmethioninamine + Putrescine => Spermidine. S-Adenosylmethioninamine + Putrescine <=> 5'-Methylthioadenosine + Spermidine (R01920, EC 2.5.1.16). Catalysed by spermidine synthase: SPDS1 (AT1G23820), SPDS2 (AT1G70310), SPDS3 (AT5G53120).

## Further reactions
- N4-Acetylaminobutanal => 4-Acetamidobutanoate. N4-Acetylaminobutanal + NAD+ + H2O <=> 4-Acetamidobutanoate + NADH + H+ (R05050, EC 1.2.1.3). Catalysed by aldehyde dehydrogenase (NAD+): ALDH2B7 (AT1G23800), ALDH3H1 (AT1G44170), ALDH2B4 (AT3G48000), ALDH22A1 (AT3G66658), ALDH3I1 (AT4G34240), ALDH3F1 (AT4G36250); aldehyde dehydrogenase family 7 member A1: ALDH7B4 (AT1G54100).
- L-Glutamate 5-semialdehyde => L-Glutamate. L-Glutamate 5-semialdehyde + NADP+ + H2O <=> L-Glutamate + NADPH + H+ (R13148, EC 1.2.1.88). Catalysed by 1-pyrroline-5-carboxylate dehydrogenase: ALDH12A1 (AT5G62530).
- L-Arginine => L-Ornithine. L-Arginine + H2O <=> L-Ornithine + Urea (R00551, EC 3.5.3.1). Catalysed by arginase: ARGAH2 (AT4G08870), ARGAH1 (AT4G08900).
- 4-Guanidinobutanamide => 4-Guanidinobutanoate. 4-Guanidinobutanamide + H2O <=> 4-Guanidinobutanoate + Ammonia (R03180, EC 3.5.1.4). Catalysed by amidase: AMI1 (AT1G08980), AT4G34880.
- Agmatine => N-Carbamoylputrescine. Agmatine + H2O <=> N-Carbamoylputrescine + Ammonia (R01416, EC 3.5.3.12). Catalysed by agmatine deiminase: EMB1873 (AT5G08170).
- N-Carbamoylputrescine => Putrescine. N-Carbamoylputrescine + H2O <=> Putrescine + CO2 + Ammonia (R01152, EC 3.5.1.53). Catalysed by N-carbamoylputrescine amidase: NLP1 (AT2G27450).
- 4-Aminobutyraldehyde => 4-Aminobutanoate. 4-Aminobutyraldehyde + NADP+ + H2O <=> 4-Aminobutanoate + NADPH + H+ (R01986, EC 1.2.1.3). Catalysed by aldehyde dehydrogenase (NAD+): ALDH2B7, ALDH3H1, ALDH2B4, ALDH22A1, ALDH3I1, ALDH3F1; aldehyde dehydrogenase family 7 member A1: ALDH7B4.
- 4-Aminobutyraldehyde => 4-Aminobutanoate. 4-Aminobutyraldehyde + NAD+ + H2O <=> 4-Aminobutanoate + NADH + H+ (R02549, EC 1.2.1.3). Catalysed by aldehyde dehydrogenase (NAD+): ALDH2B7, ALDH3H1, ALDH2B4, ALDH22A1, ALDH3I1, ALDH3F1; aldehyde dehydrogenase family 7 member A1: ALDH7B4.
- Spermidine => 4-Aminobutyraldehyde. Spermidine + Oxygen + H2O <=> 1,3-Diaminopropane + 4-Aminobutyraldehyde + Hydrogen peroxide (R01914, EC 1.5.3.14). Catalysed by polyamine oxidase: PAO1 (AT5G13700).
- Spermine => Spermidine. Spermine + Oxygen + H2O <=> Spermidine + 3-Aminopropanal + Hydrogen peroxide (R09076, EC 1.5.3.16, 1.5.3.17). Catalysed by spermine oxidase: PAO5 (AT4G29720); polyamine oxidase: PAO1; polyamine oxidase: PAO4 (AT1G65840), PAO2 (AT2G43020), PAO3 (AT3G59050).
- Spermidine => Putrescine. Spermidine + Oxygen + H2O <=> Putrescine + 3-Aminopropanal + Hydrogen peroxide (R09077, EC 1.5.3.17). Catalysed by polyamine oxidase: PAO4, PAO2, PAO3.
- p-Coumaroyl-CoA + Putrescine => p-Coumaroylputrescine. p-Coumaroyl-CoA + Putrescine <=> CoA + p-Coumaroylputrescine (R09256, EC 2.3.1.-). Catalysed by agmatine coumaroyltransferase: AACT1 (AT5G61160).
- Feruloyl-CoA + Putrescine => Feruloylputrescine. Feruloyl-CoA + Putrescine <=> CoA + Feruloylputrescine (R09257, EC 2.3.1.-). Catalysed by agmatine coumaroyltransferase: AACT1.
- L-Glutamate 5-semialdehyde => L-Glutamate. L-Glutamate 5-semialdehyde + NAD+ + H2O <=> L-Glutamate + NADH + H+ (R00245, EC 1.2.1.88). Catalysed by 1-pyrroline-5-carboxylate dehydrogenase: ALDH12A1.
- (S)-1-Pyrroline-5-carboxylate => L-Glutamate. (S)-1-Pyrroline-5-carboxylate + NAD+ + 2 H2O <=> L-Glutamate + NADH + H+ (R00707, EC 1.2.1.88). Catalysed by 1-pyrroline-5-carboxylate dehydrogenase: ALDH12A1.
- L-Proline => Hydroxyproline. L-Proline + 2-Oxoglutarate + Oxygen <=> Hydroxyproline + Succinate + CO2 (R01252, EC 1.14.11.2). Catalysed by prolyl 4-hydroxylase: AT1G20270, P4H5 (AT2G17720), P4H13 (AT2G23096), AT-P4H-1 (AT2G43080), P4H2 (AT3G06300), AT3G28480, AT3G28490, AT4G25600, AT4G33910, AT4G35810, AT4G35820, AT5G18900, AT5G66060.
- L-1-Pyrroline-3-hydroxy-5-carboxylate => Hydroxyproline. Hydroxyproline + NAD+ <=> L-1-Pyrroline-3-hydroxy-5-carboxylate + NADH + H+ (R03291, EC 1.5.1.2). Catalysed by pyrroline-5-carboxylate reductase: P5CR.
- L-1-Pyrroline-3-hydroxy-5-carboxylate => Hydroxyproline. Hydroxyproline + NADP+ <=> L-1-Pyrroline-3-hydroxy-5-carboxylate + NADPH + H+ (R03293, EC 1.5.1.2). Catalysed by pyrroline-5-carboxylate reductase: P5CR.
- L-4-Hydroxyglutamate semialdehyde => L-erythro-4-Hydroxyglutamate. L-erythro-4-Hydroxyglutamate + NADH + H+ <=> L-4-Hydroxyglutamate semialdehyde + NAD+ + H2O (R05051, EC 1.2.1.88). Catalysed by 1-pyrroline-5-carboxylate dehydrogenase: ALDH12A1.
- L-erythro-4-Hydroxyglutamate => (4R)-4-Hydroxy-2-oxoglutarate. L-erythro-4-Hydroxyglutamate + 2-Oxoglutarate <=> (4R)-4-Hydroxy-2-oxoglutarate + L-Glutamate (R05052, EC 2.6.1.1). Catalysed by aspartate aminotransferase, chloroplastic: ASP5 (AT4G31990); aspartate aminotransferase, cytoplasmic: ASP4 (AT1G62800), ASP3 (AT5G11520), ASP2 (AT5G19550); aspartate aminotransferase, mitochondrial: ASP1 (AT2G30970).
- L-1-Pyrroline-3-hydroxy-5-carboxylate => L-erythro-4-Hydroxyglutamate. L-1-Pyrroline-3-hydroxy-5-carboxylate + NAD+ + 2 H2O <=> L-erythro-4-Hydroxyglutamate + NADH + H+ (R04444, EC 1.2.1.88). Catalysed by 1-pyrroline-5-carboxylate dehydrogenase: ALDH12A1.
- L-1-Pyrroline-3-hydroxy-5-carboxylate => L-erythro-4-Hydroxyglutamate. L-1-Pyrroline-3-hydroxy-5-carboxylate + NADP+ + 2 H2O <=> L-erythro-4-Hydroxyglutamate + NADPH + H+ (R04445, EC 1.2.1.88). Catalysed by 1-pyrroline-5-carboxylate dehydrogenase: ALDH12A1.
- 1-Pyrroline-2-carboxylate => L-Proline. L-Proline + NAD+ <=> 1-Pyrroline-2-carboxylate + NADH + H+ (R01246, EC 1.5.1.1). Catalysed by 1-piperideine-2-carboxylate/1-pyrroline-2-carboxylate reductase [NAD(P)H]: AT5G52810.
- 1-Pyrroline-2-carboxylate => L-Proline. L-Proline + NADP+ <=> 1-Pyrroline-2-carboxylate + NADPH + H+ (R01249, EC 1.5.1.1). Catalysed by 1-piperideine-2-carboxylate/1-pyrroline-2-carboxylate reductase [NAD(P)H]: AT5G52810.
- Peptide => L-Proline. Peptide + H2O <=> L-Proline + Peptide (R00135, EC 3.4.11.5). Catalysed by proline iminopeptidase: PIP (AT2G14260).

## Compounds on the reference map, across all species
Peptide; S-Adenosyl-L-methionine; Pyruvate; L-Glutamate; Glyoxylate; L-Arginine; L-Ornithine; Urea; Putrescine; L-Proline; Agmatine; Sarcosine; p-Coumaroyl-CoA; Creatine; Spermidine; 4-Aminobutanoate; Feruloyl-CoA; 5-Aminopentanoate; N-Carbamoylputrescine; L-Aspartate 4-semialdehyde; Nitric oxide; 4-Aminobutyraldehyde; Guanidinoacetate; Spermine; D-Proline; Creatinine; Homocarnosine; 1,3-Diaminopropane; 4-Guanidinobutanoate; N-Carbamoylsarcosine; 5-Amino-2-oxopentanoic acid; S-Adenosylmethioninamine; Hydroxyproline; L-Glutamate 5-semialdehyde; N-Acetyl-L-glutamate 5-semialdehyde; Nopaline; Phosphocreatine; N-Methylhydantoin; 4-Guanidinobutanal; N-Acetylputrescine; 4-Acetamidobutanoate; 4-Guanidinobutanamide; Phosphoguanidinoacetate; L-Glutamyl 5-phosphate; N2-Succinyl-L-arginine; Norspermidine; N2-Succinyl-L-ornithine; 1-Pyrroline-2-carboxylate; 5-Guanidino-2-oxopentanoate; (S)-1-Pyrroline-5-carboxylate; Octopine; L-1-Pyrroline-3-hydroxy-5-carboxylate; trans-3-Hydroxy-L-proline; N-Succinyl-L-glutamate; N-Succinyl-L-glutamate 5-semialdehyde; N(omega)-Hydroxyarginine; N4-Acetylaminobutanal; L-4-Hydroxyglutamate semialdehyde; L-Arginine phosphate; (4R)-4-Hydroxy-2-oxoglutarate; L-erythro-4-Hydroxyglutamate; Feruloylputrescine; gamma-L-Glutamylputrescine; gamma-Glutamyl-gamma-aminobutyraldehyde; 4-(L-gamma-Glutamylamino)butanoate; Carboxyspermidine; Carboxynorspermidine; p-Coumaroylputrescine; cis-3-Hydroxy-L-proline; N1-(3-Aminopropyl)agmatine; N1-[(S)-3-amino-3-carboxypropyl]agmatine

## Modules complete in this genome
- Proline biosynthesis, glutamate => proline (M00015)
- Proline degradation, proline => glutamate (M00970)
- Proline metabolism (M00972)

## Related pathways
- Citrate cycle (TCA cycle); Arginine biosynthesis; Alanine, aspartate and glutamate metabolism; Glycine, serine and threonine metabolism; Cysteine and methionine metabolism; Lysine degradation; beta-Alanine metabolism; D-Amino acid metabolism; Glutathione metabolism; Glyoxylate and dicarboxylate metabolism; Butanoate metabolism; Pantothenate and CoA biosynthesis; Tropane, piperidine and pyridine alkaloid biosynthesis

## References
- Haake P and Allen GW. Studies on phosphorylation by phosphoroguanidinates. The mechanism of action of creatine: ATP transphosphorylase (creatine kinase). Proc Natl Acad Sci U S A 68:2691-3 (1971) PMID:5288244
- Kurihara S et al. Gamma-glutamyl-gamma-aminobutyrate hydrolase in the putrescine utilization pathway of Escherichia coli K-12. FEMS Microbiol Lett 256:318-23 (2006) doi:10.1111/j.1574-6968.2006.00137.x
- Kurihara S et al. A novel putrescine utilization pathway involves gamma-glutamylated intermediates of Escherichia coli K-12. J Biol Chem 280:4602-8 (2005) doi:10.1074/jbc.M411114200
